Pathway: Glycolysis / Gluconeogenesis - Nocardiopsis flavescens
KEGG pathway nfe00010
Organism: Nocardiopsis flavescens (Prokaryotes > Bacteria > Actinomycetota > Nocardiopsis)
Projected from a reference pathway through KEGG orthologs, so not all of it need apply to this organism.
Only part of this genome's gene assignments is listed here.
Class: Metabolism > Carbohydrate metabolism

Reactions:
* 3-Phospho-D-glycerate <=> 2-Phospho-D-glycerate. 2-Phospho-D-glycerate <=> 3-Phospho-D-glycerate (R01518, EC 5.4.2.11). Catalysed by 2,3-bisphosphoglycerate-dependent phosphoglycerate mutase: HUT17_03055.
* Oxaloacetate => Phosphoenolpyruvate. GTP + Oxaloacetate <=> GDP + Phosphoenolpyruvate + CO2 (R00431, EC 4.1.1.32). Catalysed by phosphoenolpyruvate carboxykinase (GTP): HUT17_04030.
* Oxaloacetate => Phosphoenolpyruvate. ITP + Oxaloacetate <=> IDP + Phosphoenolpyruvate + CO2 (R00726, EC 4.1.1.32). Catalysed by phosphoenolpyruvate carboxykinase (GTP): HUT17_04030.
* Enzyme N6-(dihydrolipoyl)lysine <=> Enzyme N6-(lipoyl)lysine. Enzyme N6-(dihydrolipoyl)lysine + NAD+ <=> Enzyme N6-(lipoyl)lysine + NADH + H+ (R07618, EC 1.8.1.4). Catalysed by dihydrolipoyl dehydrogenase: lpdA (HUT17_01285).
* Acetate => Acetyl-CoA. ATP + Acetate + CoA <=> AMP + Diphosphate + Acetyl-CoA (R00235, EC 6.2.1.1). Catalysed by acetyl-CoA synthetase: acs (HUT17_00950).
